Yersinia pestis Antiqua
=======================

Carbohydrate-active enzymes of this genome, by CAZy family (locus or protein name [GenBank protein]).
Taxonomy ID: 360102
Lineage: cellular organisms; Bacteria; Pseudomonadati; Pseudomonadota; Gammaproteobacteria; Enterobacterales; Yersiniaceae; Yersinia; Yersinia pseudotuberculosis complex; Yersinia pestis
Glycoside Hydrolases (GH) in 49 proteins; GlycosylTransferases (GT) in 42 proteins; Polysaccharide Lyases (PL) in 9 proteins; Carbohydrate Esterases (CE) in 10 proteins; Auxiliary Activitys (AA) in 1 proteins; Carbohydrate-Binding Modules (CBM) in 9 proteins

GH1 (1): YPA_0969 [ABG12937.1]
GH2 (1): YPA_1868 [ABG13834.1]
GH3 (4): YPA_1907 [ABG13873.1]; YPA_2548 [ABG14511.1]; YPA_3174 [ABG15136.1]; CH58_489 (NagZ) [AJJ80829.1]
GH4 (1): YPA_3303 [ABG15265.1]
GH5 (1): YPA_3393 [ABG15355.1]
GH8 (1): YPA_3825 (probable fragment) [ABG15787.1]
GH13 (2): YPA_3005 [ABG14967.1]; YPA_3709 [ABG15671.1]
GH20 (2): YPA_2464 [ABG14429.1]; CH58_1042 (ChB) [AJJ78718.1]
GH23 (4): YPA_0310 [ABG12278.1]; YPA_1782 [ABG13748.1]; YPA_2361 [ABG14326.1]; YPA_4043 [ABG16004.1]
GH23+CBM50+CBM50 (2): YPA_0556 [ABG12524.1]; CH58_3412 [AJJ79520.1]
GH31 (1): YPA_0422 [ABG12390.1]
GH36 (1): YPA_0878 [ABG12846.1]
GH42 (1): YPA_0418 [ABG12386.1]
GH53 (1): YPA_0417 [ABG12385.1]
GH73 (1): YPA_1182 [ABG13149.1]
GH77 (1): YPA_3343 [ABG15305.1]
GH94 (1): YPA_3180 [ABG15142.1]
GH102 (2): YPA_0496 [ABG12464.1]; CH58_3347 (MltA) [AJJ80313.1]
GH103 (2): YPA_1463 [ABG13430.1]; YPA_2147 [ABG14112.1]
GH105 (1): YPA_0430 [ABG12398.1]
GH130 (1): YPA_1970 [ABG13936.1]
GH154 (2): YPA_0427 [ABG12395.1]; CH58_3275 [AJJ80698.1]
GH192 (1): CH58_1788 [AJJ80617.1]
GHnc (10): YPA_0297 [ABG12265.1]; YPA_0292 [ABG12261.1]; YPA_0767 [ABG12735.1]; YPA_PCP0003 [ABG16238.1]; CH58_3635 [AJJ79129.1]; CH58_3141 [AJJ81293.1]; YPA_0770 [ABG12738.1]; CH58_3639 [AJJ79658.1]; YPA_1921 [ABG13887.1]; CH58_502 [AJJ78552.1]
GT1 (1): YPA_1367 [ABG13334.1]
GT2 (7): YPA_1336 [ABG13303.1]; YPA_1365 [ABG13332.1]; YPA_1765 [ABG13731.1]; YPA_2593 [ABG14556.1]; YPA_3285 [ABG15247.1]; YPA_3488 [ABG15450.1]; CH58_1191 [AJJ78788.1]
GT4 (2): YPA_2598 [ABG14561.1]; YPA_2600 [ABG14563.1]
GT5 (1): YPA_3768 [ABG15730.1]
GT9 (5): YPA_3286 [ABG15248.1]; YPA_3485 [ABG15447.1]; YPA_3486 [ABG15448.1]; YPA_3868 [ABG15829.1]; CH58_2487 (RfaQ) [AJJ80828.1]
GT19 (1): YPA_0533 [ABG12501.1]
GT25 (1): YPA_0673 [ABG12641.1]
GT26 (1): YPA_0163 [ABG12132.1]
GT28 (1): YPA_3546 [ABG15508.1]
GT30 (2): YPA_3487 [ABG15449.1]; CH58_2108 [AJJ78373.1]
GT35 (2): YPA_3345 + YPA_3344 [ABG15306.1]; YPA_3767 [ABG15729.1]
GT41 (1): YPA_2737 [ABG14699.1]
GT51 (4): YPA_2529 [ABG14493.1]; YPA_2893 [ABG14855.1]; YPA_3325 [ABG15287.1]; YPA_3750 [ABG15712.1]
GT56 (1): YPA_0161 [ABG12130.1]
GT60 (1): YPA_2142 [ABG14107.1]
GT83 (1): YPA_1762 [ABG13728.1]
GT108 (2): YPA_1969 [ABG13935.1]; CH58_550 [AJJ81635.1]
GT119 (2): YPA_3547 [ABG15509.1]; YPA_2494 [ABG14458.1]
GT120 (2): YPA_0162 [ABG12131.1]; CH58_3004 [AJJ78819.1]
GT121 (2): YPA_3867 [ABG15828.1]; CH58_2488 [AJJ81660.1]
GT135 (2): CH58_1187 (fragment) [AJJ80385.1]; YPA_2599 (fragment) [ABG14562.1]
PL2 (2): YPA_1795 + YPA_1798 [ABG13761.1]; YPA_3822 [ABG15784.1]
PL8 (1): YPA_0445 [ABG12413.1]
PL17 (1): YPA_2976 [ABG14938.1]
PL22 (1): YPA_1808 [ABG13774.1]
PL38 (4): YPA_2970 [ABG14932.1]; CH58_1566 [AJJ80112.1]; CH58_1571 [AJJ79177.1]; YPA_2975 [ABG14937.1]
CE4 (4): YPA_0562 (fragment) [ABG12530.1]; YPA_2372 (fragment) [ABG14337.1]; CH58_950 [AJJ80107.1]; CH58_3420 (fragment) [AJJ79687.1]
CE4+GH153 (1): YPA_1335 [ABG13302.1]
CE8 (1): YPA_3861 [ABG15822.1]
CE9 (2): YPA_0432 [ABG12400.1]; YPA_2471 [ABG14436.1]
CE11 (2): YPA_3540 [ABG15502.1]; CH58_2833 (LpxC) [AJJ78419.1]
AA10 (1): YPA_2718 [ABG14680.1]
CBM32 (1): YPA_3821 [ABG15783.1]
CBM34+GH13 (1): YPA_2693 [ABG14655.1]
CBM48+GH13 (2): YPA_3770 [ABG15732.1]; YPA_3771 [ABG15733.1]
CBM50 (2): CH58_13 [AJJ80091.1]; CH58_1381 [AJJ79793.1]
CBM50+CBM50 (1): YPA_3914 [ABG15875.1]